Pathway: Folate biosynthesis - Wansuia hejianensis
KEGG pathway whj00790
Organism: Wansuia hejianensis (Prokaryotes > Bacteria > Clostridia > Wansuia)
Genes are placed on KEGG's reference pathway by orthology. The organism may not use every step.
Class: Metabolism > Metabolism of cofactors and vitamins

## Tetrahydrofolate biosynthesis, GTP => THF (module M00126, partly present)
Step 1: GTP => Formamidopyrimidine nucleoside triphosphate. GTP + H2O <=> Formamidopyrimidine nucleoside triphosphate (R00428, EC 3.5.4.16). Catalysed by GTP cyclohydrolase IA: folE (H9Q79_02650).
Step 2: Formamidopyrimidine nucleoside triphosphate => 2,5-Diaminopyrimidine nucleoside triphosphate. Formamidopyrimidine nucleoside triphosphate + H2O <=> 2,5-Diaminopyrimidine nucleoside triphosphate + Formate (R05046, EC 3.5.4.16). Catalysed by GTP cyclohydrolase IA: folE.
Step 3: 2,5-Diaminopyrimidine nucleoside triphosphate <=> 2,5-Diamino-6-(5'-triphosphoryl-3',4'-trihydroxy-2'-oxopentyl)-amino-4-oxopyrimidine (R05048, EC 3.5.4.16). Catalysed by GTP cyclohydrolase IA: folE.
Step 4: 2,5-Diamino-6-(5'-triphosphoryl-3',4'-trihydroxy-2'-oxopentyl)-amino-4-oxopyrimidine => 7,8-Dihydroneopterin 3'-triphosphate. 7,8-Dihydroneopterin 3'-triphosphate + H2O <=> 2,5-Diamino-6-(5'-triphosphoryl-3',4'-trihydroxy-2'-oxopentyl)-amino-4-oxopyrimidine (R04639, EC 3.5.4.16). Catalysed by GTP cyclohydrolase IA: folE.
Step 5: 7,8-Dihydroneopterin 3'-triphosphate => Dihydroneopterin phosphate. Reaction R04638. No gene is listed for this step.
Step 6: Dihydroneopterin phosphate => 7,8-Dihydroneopterin. Reaction R04621. No gene is listed for this step.
Step 7: 7,8-Dihydroneopterin => 6-(Hydroxymethyl)-7,8-dihydropterin. 7,8-Dihydroneopterin <=> Glycolaldehyde + 6-(Hydroxymethyl)-7,8-dihydropterin (R03504, EC 4.1.2.25). Catalysed by dihydroneopterin aldolase / 2-amino-4-hydroxy-6-hydroxymethyldihydropteridine diphosphokinase: folK (H9Q79_02665).
Step 8: 6-(Hydroxymethyl)-7,8-dihydropterin => 6-Hydroxymethyl-7,8-dihydropterin diphosphate. ATP + 6-(Hydroxymethyl)-7,8-dihydropterin <=> AMP + 6-Hydroxymethyl-7,8-dihydropterin diphosphate (R03503, EC 2.7.6.3). Catalysed by dihydroneopterin aldolase / 2-amino-4-hydroxy-6-hydroxymethyldihydropteridine diphosphokinase: folK.
Step 9: From the product of step 7: 6-(Hydroxymethyl)-7,8-dihydropterin => Dihydropteroate. 6-(Hydroxymethyl)-7,8-dihydropterin + 4-Aminobenzoate <=> Dihydropteroate + H2O (R03066, EC 2.5.1.15). Catalysed by dihydropteroate synthase: folP (H9Q79_02660).
Step 10: From the product of step 8: 6-Hydroxymethyl-7,8-dihydropterin diphosphate => Dihydropteroate. 6-Hydroxymethyl-7,8-dihydropterin diphosphate + 4-Aminobenzoate <=> Diphosphate + Dihydropteroate (R03067, EC 2.5.1.15). Catalysed by dihydropteroate synthase: folP.
Step 11: Dihydropteroate => Dihydrofolate. ATP + Dihydropteroate + L-Glutamate <=> ADP + Orthophosphate + Dihydrofolate (R02237, EC 6.3.2.12, 6.3.2.17). Catalysed by dihydrofolate synthase / folylpolyglutamate synthase: H9Q79_03550, H9Q79_11750.
Step 12: Dihydrofolate <=> Tetrahydrofolate. Tetrahydrofolate + NAD+ <=> Dihydrofolate + NADH + H+ (R00936, EC 1.5.1.3). Catalysed by dihydrofolate reductase: H9Q79_08040. Alternatively: Tetrahydrofolate + NADP+ <=> Dihydrofolate + NADPH + H+ (R00939, EC 1.5.1.3). Catalysed by dihydrofolate reductase: H9Q79_08040.

## Further reactions
  GTP => 2,5-Diamino-6-(5-phospho-D-ribosylamino)pyrimidin-4(3H)-one. GTP + 4 H2O <=> Formate + 2,5-Diamino-6-(5-phospho-D-ribosylamino)pyrimidin-4(3H)-one + 2 Orthophosphate (R00425, EC 3.5.4.25). Catalysed by 3,4-dihydroxy 2-butanone 4-phosphate synthase / GTP cyclohydrolase II: H9Q79_09980.
  GTP => (8S)-3',8-Cyclo-7,8-dihydroguanosine 5'-triphosphate. GTP + S-Adenosyl-L-methionine + Reduced acceptor <=> (8S)-3',8-Cyclo-7,8-dihydroguanosine 5'-triphosphate + 5'-Deoxyadenosine + L-Methionine + Acceptor (R09394, EC 4.1.99.22). Catalysed by GTP 3',8-cyclase: moaA (H9Q79_11640).
  (8S)-3',8-Cyclo-7,8-dihydroguanosine 5'-triphosphate => Precursor Z. (8S)-3',8-Cyclo-7,8-dihydroguanosine 5'-triphosphate + H2O <=> Precursor Z + Diphosphate (R11372, EC 4.6.1.17). Catalysed by cyclic pyranopterin monophosphate synthase: moaC (H9Q79_11645).
  4-(beta-D-Ribofuranosyl)aniline 5'-phosphate + 6-Hydroxymethyl-7,8-dihydropterin diphosphate => N-[(7,8-Dihydropterin-6-yl)methyl]-4-(beta-D-ribofuranosyl)aniline 5'-phosphate. 6-Hydroxymethyl-7,8-dihydropterin diphosphate + 4-(beta-D-Ribofuranosyl)aniline 5'-phosphate <=> N-[(7,8-Dihydropterin-6-yl)methyl]-4-(beta-D-ribofuranosyl)aniline 5'-phosphate + Diphosphate (R10339, EC 2.5.1.105). Catalysed by 7,8-dihydropterin-6-yl-methyl-4-(beta-D-ribofuranosyl)aminobenzene 5'-phosphate synthase: H9Q79_08645.
  Dihydrofolate <=> Folate. Dihydrofolate + NAD+ <=> Folate + NADH + H+ (R02235, EC 1.5.1.3). Catalysed by dihydrofolate reductase: H9Q79_08040.
  Folate => Tetrahydrofolate. Tetrahydrofolate + 2 NAD+ <=> Folate + 2 NADH + 2 H+ (R00937, EC 1.5.1.3). Catalysed by dihydrofolate reductase: H9Q79_08040.
  Tetrahydrofolate <=> THF-L-glutamate. ATP + Tetrahydrofolate + L-Glutamate <=> ADP + Orthophosphate + THF-L-glutamate (R00942, EC 6.3.2.17). Catalysed by dihydrofolate synthase / folylpolyglutamate synthase: H9Q79_03550, H9Q79_11750.
  Folate => Tetrahydrofolate. Tetrahydrofolate + 2 NADP+ <=> Folate + 2 NADPH + 2 H+ (R00940, EC 1.5.1.3). Catalysed by dihydrofolate reductase: H9Q79_08040.
  Dihydrofolate <=> Folate. Dihydrofolate + NADP+ <=> Folate + NADPH + H+ (R02236, EC 1.5.1.3). Catalysed by dihydrofolate reductase: H9Q79_08040.
  7,8-Dihydrobiopterin => Tetrahydrobiopterin. Tetrahydrobiopterin + NADP+ <=> 7,8-Dihydrobiopterin + NADPH + H+ (R11765, EC 1.5.1.3). Catalysed by dihydrofolate reductase: H9Q79_08040.
  Molybdoenzyme molybdenum cofactor => Cytidylyl molybdenum cofactor. Molybdoenzyme molybdenum cofactor + CTP <=> Cytidylyl molybdenum cofactor + Diphosphate (R11582, EC 2.7.7.76). Catalysed by molybdenum cofactor cytidylyltransferase: H9Q79_17570.
  Chorismate => 4-Amino-4-deoxychorismate. Chorismate + L-Glutamine <=> 4-Amino-4-deoxychorismate + L-Glutamate (R01716, EC 2.6.1.85). Catalysed by para-aminobenzoate synthetase component II: H9Q79_03840; para-aminobenzoate synthetase component I: pabB (H9Q79_03845).
  4-Amino-4-deoxychorismate => 4-Aminobenzoate. 4-Amino-4-deoxychorismate <=> 4-Aminobenzoate + Pyruvate (R05553, EC 4.1.3.38). Catalysed by 4-amino-4-deoxychorismate lyase: H9Q79_03850.
  THF-polyglutamate <=> THF-polyglutamate. ATP + THF-polyglutamate(n) + L-Glutamate <=> ADP + Orthophosphate + THF-polyglutamate(n+1) (R04241, EC 6.3.2.17). Catalysed by dihydrofolate synthase / folylpolyglutamate synthase: H9Q79_03550, H9Q79_11750.
